Aromatic Compound degradation in Haloactinobacterium album DSM 21368
Subsystem of EMBL GEMs Haloactinobacterium album DSM 21368, a genome-scale metabolic model of Haloactinobacterium album DSM 21368. It holds 5 reactions and 2 genes.
The model file names no subsystems; reactions are grouped by the subsystem or pathway that their identifiers have in BiGG, VMH, KEGG or MetaCyc, so a group may be only a fragment of its pathway.

1. Benzoylsuccinyl-CoA thiolase (BSCT)
   CoA + 4 H+ + O-Succinylbenzoyl-CoA ⇌ Succinyl-CoA + Benzoyl-CoA  (cytosol)

2. Succinyl:benzoate CoA transferase (SUCBZT1)
   4 H+ + Succinyl-CoA + Benzoate ⇌ Succinate + Benzoyl-CoA  (cytosol)
   Genes: WP_089772237.1

3. Succinyl:4-hydroxybenzoate CoA transferase (SUCBZT2)
   4-Hydroxybenzoate + Succinyl-CoA ⇌ Succinate + 4 hydroxybenoyl CoA  (cytosol)
   Genes: WP_089772237.1

4. Benzaldehyde dehydrogenase (BZDH), EC 1.2.1.29
   H2O + NAD+ + Benzaldehyde → 2 H+ + NADH + Benzoate  (cytosol)
   Genes: WP_089772779.1

5. VNDH 2 (VNDH_2), EC 1.2.1.64
   H2O + NAD+ + 4-Hydroxybenzaldehyde → 4-Hydroxybenzoate + 2 H+ + NADH  (cytosol)
   Genes: WP_089772779.1